Gut microbiome atlas model msp_0382: Glutathione metabolism
Organism: unclassified Lachnospiraceae (metagenomic species pangenome msp_0382)
6 reactions.
The model file names no subsystems; reactions are grouped by the subsystem or pathway that their identifiers have in BiGG, VMH, KEGG or MetaCyc, so a group may be only a fragment of its pathway.

reaction | equation | compartment | EC | gene rule | PMID
Isocitrate:NADP+ oxidoreductase (decarboxylating) | NADP + Isocitrate → NADPH + CO2 + 2-Oxoglutarate | cytosol | 1.1.1.42 | - | -
glutathione hydralase (periplasmic) | H2O + GSH ⇌ L-Glutamate + Cys-Gly | cytosol | 2.3.2.2, 3.4.11.4 | - | -
membrane alanyl aminopeptidase | H2O + Cys-Gly ⇌ Glycine + L-Cysteine | cytosol | 3.4.11.2, 3.4.11.1, 3.4.11.23, 3.4.13.3 | - | -
S-adenosylmethioninamine:cadaverine 3-aminopropyltransferase | S-Adenosylmethioninamine + Cadaverine → H+ + 5-Methylthioadenosine + Aminopropylcadaverine | cytosol | 2.5.1.16 | - | -
2'-deoxyribonucleoside-diphosphate:tryparedoxin-disulfide | H2O + 2'-Deoxyribonucleoside diphosphate + Tryparedoxin disulfide → 2 H+ + Ribonucleoside diphosphate + Tryparedoxin | cytosol | 1.17.4.1 | - | -
2'-deoxyribonucleoside-diphosphate:trypanothione-disulfide | TSH + Ribonucleoside diphosphate → H2O + TSST + 2'-Deoxyribonucleoside diphosphate | cytosol | 1.17.4.1 | - | -